External stimuli response > carbon dioxide > sensing and signalling
Oryza sativa ssp. indica, MapMan bin assignment (PLAZA 5.0)

Identifier: 26.2.1
Parent bin: External stimuli response > carbon dioxide
Child terms with annotated genes: External stimuli response > carbon dioxide > sensing and signalling > bicarbonate signal transducer (RHC1) (1); External stimuli response > carbon dioxide > sensing and signalling > signal transducer kinase (HT1) (1); External stimuli response > carbon dioxide > sensing and signalling > signal transducer kinase (OST1) (2); External stimuli response > carbon dioxide > sensing and signalling > signal transducer kinase (CBC) (2)

External stimuli response > carbon dioxide > sensing and signalling > bicarbonate signal transducer (RHC1) (1):
- OsR498G0307399200.01

External stimuli response > carbon dioxide > sensing and signalling > signal transducer kinase (HT1) (1):
OsR498G0613026300.01

External stimuli response > carbon dioxide > sensing and signalling > signal transducer kinase (OST1) (2):
OsR498G0306549800.01, OsR498G1221987400.01

External stimuli response > carbon dioxide > sensing and signalling > signal transducer kinase (CBC) (2):
- OsR498G0101624900.01
- OsR498G0511394600.01
